Urea cycle in Erinaceus europaeus

Class: Nitrogen metabolism. Proteins placed by automatic annotation (unreviewed entries).

Sub-pathway: L-citrulline from L-ornithine and carbamoyl phosphate
Step 1 of 1: ornithine carbamoyltransferase (EC 2.1.3.3). Genes: OTC (A0A1S2ZR68)
  carbamoyl phosphate + L-ornithine = L-citrulline + phosphate + H(+) [RHEA:19513]

Sub-pathway: (N(omega)-L-arginino)succinate from L-aspartate and L-citrulline
Step 1 of 1: argininosuccinate synthase (EC 6.3.4.5). Genes: ASS1 (A0A1S2ZZL8)
  L-citrulline + L-aspartate + ATP = 2-(N(omega)-L-arginino)succinate + AMP + diphosphate + H(+) [RHEA:10932]

Sub-pathway: L-ornithine and urea from L-arginine
Step 1 of 1: arginase (EC 3.5.3.1). Genes: ARG1 (A0A1S3AJ43)
  L-arginine + H2O = urea + L-ornithine [RHEA:20569]
